A KEGG organism pathway
Organism: Aeromonas rivipollensis (Prokaryotes > Bacteria > other Gammaproteobacteria > Aeromonas)
Derived from the reference map by orthology, which does not show that the pathway is active here.

## Reaction sequence 1 (genes listed for only part of it)
(1) Triacylglycerol => 1,2-Diacyl-sn-glycerol. Triacylglycerol + H2O <=> 1,2-Diacyl-sn-glycerol + Fatty acid (R02250, EC 3.1.1.3). Catalysed by triacylglycerol lipase: C7N77_02085.
(2) 1,2-Diacyl-sn-glycerol => 1-Acylglycerol. 1,2-Diacyl-sn-glycerol + H2O <=> 1-Acylglycerol + Fatty acid (R02687, EC 3.1.1.3). Catalysed by triacylglycerol lipase: C7N77_02085.
(3) 1-Acylglycerol => Glycerol. Reaction R01351. No gene is listed for this step.

## Further reactions
  sn-Glycerol 3-phosphate => 1-Acyl-sn-glycerol 3-phosphate. sn-Glycerol 3-phosphate + Acyl-CoA <=> 1-Acyl-sn-glycerol 3-phosphate + CoA (R00851, EC 2.3.1.15). Catalysed by glycerol-3-phosphate O-acyltransferase: C7N77_03650.
  1-Acyl-sn-glycerol 3-phosphate => Phosphatidate. Phosphatidate + CoA <=> 1-Acyl-sn-glycerol 3-phosphate + Acyl-CoA (R02241, EC 2.3.1.51). Catalysed by 1-acyl-sn-glycerol-3-phosphate acyltransferase: C7N77_01770.
  Glycerol => sn-Glycerol 3-phosphate. ATP + Glycerol <=> ADP + sn-Glycerol 3-phosphate (R00847, EC 2.7.1.30). Catalysed by glycerol kinase: glpK (C7N77_17615).
  Acyl phosphate + sn-Glycerol 3-phosphate => 1-Acyl-sn-glycerol 3-phosphate. Acyl phosphate + sn-Glycerol 3-phosphate <=> 1-Acyl-sn-glycerol 3-phosphate + Orthophosphate (R12241, EC 2.3.1.275). Catalysed by acyl phosphate:glycerol-3-phosphate acyltransferase: C7N77_06525.
  1,2-Diacyl-sn-glycerol => Phosphatidate. ATP + 1,2-Diacyl-sn-glycerol <=> ADP + Phosphatidate (R02240, EC 2.7.1.107). Catalysed by diacylglycerol kinase (ATP): C7N77_11870.
  Digalactosyl-diacylglycerol => 1,2-Diacyl-3-beta-D-galactosyl-sn-glycerol. Digalactosyl-diacylglycerol + H2O <=> 1,2-Diacyl-3-beta-D-galactosyl-sn-glycerol + D-Galactose (R04470, EC 3.2.1.22). Catalysed by alpha-galactosidase: C7N77_15945.
  Glycerone => Glycerone phosphate. Phosphoenolpyruvate + Glycerone <=> Pyruvate + Glycerone phosphate (R01012, EC 2.7.1.121). Catalysed by phosphoenolpyruvate---glycerone phosphotransferase subunit DhaK: C7N77_05715; phosphoenolpyruvate---glycerone phosphotransferase subunit DhaL: dhaL (C7N77_05720); phosphoenolpyruvate---glycerone phosphotransferase subunit DhaM: C7N77_05725.
  D-Glycerate => 2-Phospho-D-glycerate. D-Glycerate + ATP <=> 2-Phospho-D-glycerate + ADP (R08572, EC 2.7.1.165). Catalysed by glycerate 2-kinase: C7N77_01315.
  Glycerol <=> D-Glyceraldehyde. Glycerol + NADP+ <=> D-Glyceraldehyde + NADPH + H+ (R01041, EC 1.1.1.2). Catalysed by alcohol dehydrogenase (NADP+): C7N77_09935.
  Acyl-[acyl-carrier protein] => Acyl phosphate. Acyl-[acyl-carrier protein] + Orthophosphate <=> Acyl phosphate + Acyl-carrier protein (R12240, EC 2.3.1.274). Catalysed by phosphate acyltransferase: C7N77_14265.

The pathway described above: Glycerolipid metabolism - Aeromonas rivipollensis
KEGG pathway arv00561
Class: Metabolism > Lipid metabolism
